L-threonine biosynthesis in Victivallis lenta

Class: Amino-acid biosynthesis. Proteins placed by automatic annotation (unreviewed entries).

Sub-pathway: L-threonine from L-aspartate
Step 1 of 5: aspartate kinase (EC 2.7.2.4). Genes: FYJ85_12175 (A0A844G4G7)
  L-aspartate + ATP = 4-phospho-L-aspartate + ADP [RHEA:23776]
Step 2 of 5: aspartate-semialdehyde dehydrogenase (EC 1.2.1.11). Genes: asd (FYJ85_18290, A0A844G9B8)
  L-aspartate 4-semialdehyde + phosphate + NADP(+) = 4-phospho-L-aspartate + NADPH + H(+) [RHEA:24284]
Step 3 of 5: homoserine dehydrogenase (EC 1.1.1.3). Genes: FYJ85_12180 (A0A844G356)
  L-homoserine + NADP(+) = L-aspartate 4-semialdehyde + NADPH + H(+) [RHEA:15761]
Step 5 of 5: threonine synthase (EC 4.2.3.1). Genes: FYJ85_18375 (A0A844G7Y8)
  O-phospho-L-homoserine + H2O = L-threonine + phosphate [RHEA:10840]
